XMP biosynthesis via de novo pathway in Pseudocercospora fijiensis CIRAD86

Class: Purine metabolism. Proteins placed by automatic annotation (unreviewed entries).

Sub-pathway: XMP from IMP
Step 1 of 1: IMP dehydrogenase (EC 1.1.1.205). Genes: MYCFIDRAFT_72198 (M3B2D3)
  IMP + NAD(+) + H2O = XMP + NADH + H(+) [RHEA:11708]
